L-tryptophan degradation via kynurenine pathway in Malikia spinosa

Class: Amino-acid degradation. Proteins placed by automatic annotation (unreviewed entries).

Sub-pathway: L-kynurenine from L-tryptophan
Step 2 of 2: arylformamidase (EC 3.5.1.9). Genes: kynB (C6P61_03170, A0A2S9KI90)
  N-formyl-L-kynurenine + H2O = L-kynurenine + formate + H(+) [RHEA:13009]
